(R)-mevalonate biosynthesis in Olea europaea

Class: Metabolic intermediate biosynthesis. Proteins placed by automatic annotation (unreviewed entries).

Sub-pathway: (R)-mevalonate from acetyl-CoA
Step 3 of 3: hydroxymethylglutaryl-CoA reductase (NADPH) (EC 1.1.1.34). Genes: HMGR2 (A0A1S7BHK9), HMGR1 (A0A1S7BHL2), HMGR3 (A0A1S7BHM3)
  (R)-mevalonate + 2 NADP(+) + CoA = (3S)-3-hydroxy-3-methylglutaryl-CoA + 2 NADPH + 2 H(+) [RHEA:15989]
